DNA replication - Campylobacter rectus
KEGG pathway crx03030
Organism: Campylobacter rectus (Prokaryotes > Bacteria > Campylobacterota > Campylobacter)
Genes are placed on KEGG's reference pathway by orthology. The organism may not use every step.
Class: Genetic Information Processing > Replication and repair

[Genes]
- dnaQ (CRECT_0775): DNA polymerase III, epsilon subunit [K02342; EC 2.7.7.7]
- dnaE (CRECT_0562): DNA polymerase III, alpha subunit [K02337; EC 2.7.7.7]
- dnaX (CRECT_1725): DNA polymerase III, gamma and tau subunits [K02343; EC 2.7.7.7]
- holB (CRECT_0923): DNA polymerase III, delta prime subunit [K02341; EC 2.7.7.7]
- holA (CRECT_0902): DNA polymerase III, delta subunit [K02340; EC 2.7.7.7]
- dnaN (CRECT_0002): DNA polymerase III, beta subunit [K02338; EC 2.7.7.7]
- dnaB (CRECT_0809): replicative DNA helicase [K02314; EC 5.6.2.3]
- dnaG (CRECT_2193): DNA primase [K02316; EC 2.7.7.101]
- CRECT_0530: single-stranded DNA-binding protein [K03111]
- ssb (CRECT_0900): single-stranded DNA binding protein [K03111]
- rnhA (CRECT_2191): ribonuclease HI [K03469; EC 3.1.26.4]
- rnhB (CRECT_0058): ribonuclease HII [K03470; EC 3.1.26.4]
- ligA (CRECT_0925): DNA ligase, NAD-dependent [K01972; EC 6.5.1.2]
